Lipoprotein biosynthesis (diacylglyceryl transfer) in Gordonibacter massiliensis (ex Traore et al. 2017)

Class: Protein modification. Proteins placed by automatic annotation (unreviewed entries).

Member: phosphatidylglycerol--prolipoprotein diacylglyceryl transferase (EC 2.5.1.145). Genes: lgt (H7313_05835, A0A842JEF6)
  L-cysteinyl-[prolipoprotein] + a 1,2-diacyl-sn-glycero-3-phospho-(1'-sn-glycerol) = an S-1,2-diacyl-sn-glyceryl-L-cysteinyl-[prolipoprotein] + sn-glycerol 1-phosphate + H(+) [RHEA:56712]
